One subsystem of Path2Models BMID000000141179, a genome-scale metabolic model of Cryptosporidium parvum (strain Iowa II): 4 reactions and 2 genes.
The model assigns no subsystems; reactions are grouped by the KEGG pathway of their KEGG reaction, so a group may be only a fragment of its pathway. Arrows are two-way because the pipeline did not curate directions.

- H2O + 2-Acyl-1-alkyl-sn-glycero-3-phosphate <-> 2 H(+) + phosphate + 1-alkyl-2-acyl-sn-glycerol in the intracellular. 1-Alkyl-2-acyl-sn-glycero-3-phosphate phosphohydrolase (EC 3.1.3.4), encoded by cgd3_3210.
- CDP-ethanolamine(1-) + 1-alkyl-2-acyl-sn-glycerol <-> CMP + 1-alkyl-2-acyl-sn-glycero-3-phosphoethanolamine in the intracellular. CDPethanolamine:1-alkyl-2-acylglycerol ethanolaminephosphotransferase (EC 2.7.8.1), encoded by cgd4_2790.
- H(+) + 1-(alk-1-enyl)-2-acyl-sn-glycero-3-phosphoethanolamine + CMP <-> 1-O-(alk-1-enyl)-2-O-acylglycerol + CDP-ethanolamine(1-) in the intracellular. R07384 (EC 2.7.8.1), encoded by cgd4_2790.
- H(+) + phosphoethanolamine + 1-O-(alk-1-enyl)-2-O-acylglycerol <-> 1-(alk-1-enyl)-2-acyl-sn-glycero-3-phosphoethanolamine + H2O in the intracellular. Plasmenylethanolamine ethanolamine phosphohydrolase (EC 3.1.4.3), encoded by cgd4_2790.

Subsystem: Ether lipid metabolism